Organism: Jonquetella anthropi DSM 22815. Proteins placed by automatic annotation (unreviewed entries).

Sub-pathway: D-glyceraldehyde 3-phosphate and beta-D-fructose 6-phosphate from D-ribose 5-phosphate and D-xylulose 5-phosphate (non-oxidative stage)
Step 2 of 3: transaldolase (EC 2.2.1.2). Genes: tal (JonanDRAFT_1444, H0UIR3)
  D-sedoheptulose 7-phosphate + D-glyceraldehyde 3-phosphate = D-erythrose 4-phosphate + beta-D-fructose 6-phosphate [RHEA:17053]

Pathway: pentose phosphate pathway (carbohydrate degradation) in Jonquetella anthropi DSM 22815.
